A KEGG organism pathway
Organism: Bacillus cytotoxicus (Prokaryotes > Bacteria > Bacilli > Bacillus)
Derived from the reference map by orthology, which does not show that the pathway is active here.

Reaction sequence 1
1) Pyruvate => (S)-2-Acetolactate. (S)-2-Acetolactate + CO2 <=> 2 Pyruvate (R00226, EC 2.2.1.6). Catalysed by acetolactate synthase I/II/III large subunit: Bcer98_1120; acetolactate synthase I/III small subunit: Bcer98_1121.
2) (S)-2-Acetolactate <=> 3-Hydroxy-3-methyl-2-oxobutanoic acid (R05071, EC 1.1.1.86). Catalysed by ketol-acid reductoisomerase: Bcer98_1122.
3) 3-Hydroxy-3-methyl-2-oxobutanoic acid <=> (R)-2,3-Dihydroxy-3-methylbutanoate. (R)-2,3-Dihydroxy-3-methylbutanoate + NADP+ <=> 3-Hydroxy-3-methyl-2-oxobutanoic acid + NADPH + H+ (R04440, EC 1.1.1.86). Catalysed by ketol-acid reductoisomerase: Bcer98_1122.
- Alternative to steps 2-3: (S)-2-Acetolactate => (R)-2,3-Dihydroxy-3-methylbutanoate. (R)-2,3-Dihydroxy-3-methylbutanoate + NADP+ <=> (S)-2-Acetolactate + NADPH + H+ (R04439, EC 1.1.1.86). Catalysed by ketol-acid reductoisomerase: Bcer98_1122.
4) (R)-2,3-Dihydroxy-3-methylbutanoate => 3-Methyl-2-oxobutanoic acid. (R)-2,3-Dihydroxy-3-methylbutanoate <=> 3-Methyl-2-oxobutanoic acid + H2O (R04441, EC 4.2.1.9). Catalysed by dihydroxy-acid dehydratase: Bcer98_1446.
5) 3-Methyl-2-oxobutanoic acid => L-Valine. L-Valine + 2-Oxoglutarate <=> 3-Methyl-2-oxobutanoic acid + L-Glutamate (R01214, EC 2.6.1.42). Catalysed by branched-chain amino acid aminotransferase: Bcer98_1444.
6) New starting compound: 2-Oxobutanoate => (S)-2-Aceto-2-hydroxybutanoate. Pyruvate + 2-Oxobutanoate <=> (S)-2-Aceto-2-hydroxybutanoate + CO2 (R08648, EC 2.2.1.6). Catalysed by acetolactate synthase I/II/III large subunit: Bcer98_1120; acetolactate synthase I/III small subunit: Bcer98_1121.
7) (S)-2-Aceto-2-hydroxybutanoate <=> (R)-3-Hydroxy-3-methyl-2-oxopentanoate (R05069, EC 1.1.1.86). Catalysed by ketol-acid reductoisomerase: Bcer98_1122.
8) (R)-3-Hydroxy-3-methyl-2-oxopentanoate <=> (R)-2,3-Dihydroxy-3-methylpentanoate. (R)-2,3-Dihydroxy-3-methylpentanoate + NADP+ <=> (R)-3-Hydroxy-3-methyl-2-oxopentanoate + NADPH + H+ (R05068, EC 1.1.1.86). Catalysed by ketol-acid reductoisomerase: Bcer98_1122.
9) (R)-2,3-Dihydroxy-3-methylpentanoate => (S)-3-Methyl-2-oxopentanoic acid. (R)-2,3-Dihydroxy-3-methylpentanoate <=> (S)-3-Methyl-2-oxopentanoic acid + H2O (R05070, EC 4.2.1.9). Catalysed by dihydroxy-acid dehydratase: Bcer98_1446.
10) (S)-3-Methyl-2-oxopentanoic acid => L-Isoleucine. L-Isoleucine + 2-Oxoglutarate <=> (S)-3-Methyl-2-oxopentanoic acid + L-Glutamate (R02199, EC 2.6.1.42). Catalysed by branched-chain amino acid aminotransferase: Bcer98_1444.

Reaction sequence 2
1) 3-Methyl-2-oxobutanoic acid + Acetyl-CoA => alpha-Isopropylmalate. alpha-Isopropylmalate + CoA <=> Acetyl-CoA + 3-Methyl-2-oxobutanoic acid + H2O (R01213, EC 2.3.3.13). Catalysed by 2-isopropylmalate synthase: Bcer98_1123.
2) alpha-Isopropylmalate <=> (2R,3S)-3-Isopropylmalate. alpha-Isopropylmalate <=> 2-Isopropylmaleate + H2O (R03968, EC 4.2.1.33). Catalysed by 3-isopropylmalate/(R)-2-methylmalate dehydratase large subunit: Bcer98_1125; 3-isopropylmalate/(R)-2-methylmalate dehydratase small subunit: Bcer98_1126. Then: (2R,3S)-3-Isopropylmalate <=> 2-Isopropylmaleate + H2O (R04001, EC 4.2.1.33). Catalysed by 3-isopropylmalate/(R)-2-methylmalate dehydratase large subunit: Bcer98_1125; 3-isopropylmalate/(R)-2-methylmalate dehydratase small subunit: Bcer98_1126.
3) (2R,3S)-3-Isopropylmalate => 4-Methyl-2-oxopentanoate. (2R,3S)-3-Isopropylmalate + NAD+ <=> (2S)-2-Isopropyl-3-oxosuccinate + NADH + H+ (R04426, EC 1.1.1.85). Catalysed by 3-isopropylmalate dehydrogenase: Bcer98_1124. Then: 4-Methyl-2-oxopentanoate + CO2 <=> (2S)-2-Isopropyl-3-oxosuccinate (R01652). Non-enzymatic.

Reaction sequence 3 (genes listed for only part of it)
1) Pyruvate => (R)-2-Methylmalate. Reaction R07399. No gene is listed for this step.
2) (R)-2-Methylmalate => 2-Methylmaleate. (R)-2-Methylmalate <=> 2-Methylmaleate + H2O (R03896, EC 4.2.1.35). Catalysed by 3-isopropylmalate/(R)-2-methylmalate dehydratase large subunit: Bcer98_1125; 3-isopropylmalate/(R)-2-methylmalate dehydratase small subunit: Bcer98_1126.
3) 2-Methylmaleate => D-erythro-3-Methylmalate. 2-Methylmaleate + H2O <=> D-erythro-3-Methylmalate (R03898, EC 4.2.1.35). Catalysed by 3-isopropylmalate/(R)-2-methylmalate dehydratase large subunit: Bcer98_1125; 3-isopropylmalate/(R)-2-methylmalate dehydratase small subunit: Bcer98_1126.
4) D-erythro-3-Methylmalate => 2-Oxobutanoate. 2-Oxobutanoate + CO2 + NADH + H+ <=> D-erythro-3-Methylmalate + NAD+ (R00994, EC 1.1.1.85). Catalysed by 3-isopropylmalate dehydrogenase: Bcer98_1124.

Further reactions
- L-Threonine => 2-Oxobutanoate. L-Threonine <=> 2-Oxobutanoate + Ammonia (R00996, EC 4.3.1.19). Catalysed by threonine dehydratase: Bcer98_1447.
- 3-Methyl-2-oxobutanoic acid => L-Valine. L-Valine + H2O + NAD+ <=> 3-Methyl-2-oxobutanoic acid + Ammonia + NADH + H+ (R01434, EC 1.4.1.9). Catalysed by leucine dehydrogenase: Bcer98_2859.
- (S)-3-Methyl-2-oxopentanoic acid => L-Isoleucine. L-Isoleucine + NAD+ + H2O <=> (S)-3-Methyl-2-oxopentanoic acid + Ammonia + NADH + H+ (R02196, EC 1.4.1.9). Catalysed by leucine dehydrogenase: Bcer98_2859.
- L-Leucine <=> 4-Methyl-2-oxopentanoate. L-Leucine + H2O + NAD+ <=> 4-Methyl-2-oxopentanoate + Ammonia + NADH + H+ (R01088, EC 1.4.1.9). Catalysed by leucine dehydrogenase: Bcer98_2859.
- L-Leucine <=> 4-Methyl-2-oxopentanoate. L-Leucine + 2-Oxoglutarate <=> 4-Methyl-2-oxopentanoate + L-Glutamate (R01090, EC 2.6.1.42). Catalysed by branched-chain amino acid aminotransferase: Bcer98_1444.

The pathway described above: Valine, leucine and isoleucine biosynthesis - Bacillus cytotoxicus
KEGG pathway bcy00290
Class: Metabolism > Amino acid metabolism

Modules complete in this genome
- Valine/isoleucine biosynthesis, pyruvate => valine / 2-oxobutanoate => isoleucine (M00019)
- Isoleucine biosynthesis, threonine => 2-oxobutanoate => isoleucine (M00570)
- Leucine biosynthesis, 2-oxoisovalerate => 2-oxoisocaproate (M00432)
